Aminoacyl-tRNA biosynthesis - Streptomyces phaeolivaceus
KEGG pathway sphv00970
Organism: Streptomyces phaeolivaceus (Prokaryotes > Bacteria > Actinomycetota > Streptomyces)
Projected from a reference pathway through KEGG orthologs, so not all of it need apply to this organism.
Class: Genetic Information Processing > Translation

## Reactions
  L-Tyrosine => L-Tyrosyl-tRNA(Tyr). ATP + L-Tyrosine + tRNA(Tyr) <=> AMP + Diphosphate + L-Tyrosyl-tRNA(Tyr) (R02918, EC 6.1.1.1). Catalysed by tyrosyl-tRNA synthetase: F9278_09005, tyrS (F9278_27435).
  L-Alanine => L-Alanyl-tRNA. ATP + L-Alanine + tRNA(Ala) <=> AMP + Diphosphate + L-Alanyl-tRNA (R03038, EC 6.1.1.7). Catalysed by alanyl-tRNA synthetase: alaS (F9278_06975).
  L-Arginine => L-Arginyl-tRNA(Arg). ATP + L-Arginine + tRNA(Arg) <=> AMP + Diphosphate + L-Arginyl-tRNA(Arg) (R03646, EC 6.1.1.19). Catalysed by arginyl-tRNA synthetase: argS (F9278_29545), F9278_33785.
  L-Asparagine => L-Asparaginyl-tRNA(Asn). ATP + L-Asparagine + tRNA(Asn) <=> AMP + Diphosphate + L-Asparaginyl-tRNA(Asn) (R03648, EC 6.1.1.22). Catalysed by asparaginyl-tRNA synthetase: F9278_28635.
  L-Asparaginyl-tRNA(Asn) => L-Aspartyl-tRNA(Asn). L-Asparaginyl-tRNA(Asn) + L-Glutamate + Orthophosphate + ADP <=> L-Aspartyl-tRNA(Asn) + L-Glutamine + ATP + H2O (R04212, EC 6.3.5.6). Catalysed by aspartyl-tRNA(Asn)/glutamyl-tRNA(Gln) amidotransferase subunit A: F9278_17065, gatA (F9278_34875); aspartyl-tRNA(Asn)/glutamyl-tRNA(Gln) amidotransferase subunit B: gatB (F9278_34885); aspartyl-tRNA(Asn)/glutamyl-tRNA(Gln) amidotransferase subunit C: gatC (F9278_34870).
  L-Cysteine => L-Cysteinyl-tRNA(Cys). ATP + L-Cysteine + tRNA(Cys) <=> AMP + Diphosphate + L-Cysteinyl-tRNA(Cys) (R03650, EC 6.1.1.16). Catalysed by cysteinyl-tRNA synthetase: F9278_21600.
  Glutaminyl-tRNA => L-Glutamyl-tRNA(Gln). Glutaminyl-tRNA + L-Glutamate + Orthophosphate + ADP <=> L-Glutamyl-tRNA(Gln) + L-Glutamine + ATP + H2O (R03905, EC 6.3.5.7). Catalysed by aspartyl-tRNA(Asn)/glutamyl-tRNA(Gln) amidotransferase subunit A: F9278_17065, gatA; aspartyl-tRNA(Asn)/glutamyl-tRNA(Gln) amidotransferase subunit B: gatB; aspartyl-tRNA(Asn)/glutamyl-tRNA(Gln) amidotransferase subunit C: gatC.
  Glycine => Glycyl-tRNA(Gly). ATP + Glycine + tRNA(Gly) <=> AMP + Diphosphate + Glycyl-tRNA(Gly) (R03654, EC 6.1.1.14). Catalysed by glycyl-tRNA synthetase: F9278_13600.
  L-Histidine => L-Histidyl-tRNA(His). ATP + L-Histidine + tRNA(His) <=> AMP + Diphosphate + L-Histidyl-tRNA(His) (R03655, EC 6.1.1.21). Catalysed by histidyl-tRNA synthetase: F9278_07005.
  L-Isoleucine => L-Isoleucyl-tRNA(Ile). ATP + L-Isoleucine + tRNA(Ile) <=> AMP + Diphosphate + L-Isoleucyl-tRNA(Ile) (R03656, EC 6.1.1.5). Catalysed by isoleucyl-tRNA synthetase: F9278_10685.
  L-Leucine => L-Leucyl-tRNA. ATP + L-Leucine + tRNA(Leu) <=> AMP + Diphosphate + L-Leucyl-tRNA (R03657, EC 6.1.1.4). Catalysed by leucyl-tRNA synthetase: F9278_14005.
  L-Lysine => L-Lysyl-tRNA. ATP + L-Lysine + tRNA(Lys) <=> AMP + Diphosphate + L-Lysyl-tRNA (R03658, EC 6.1.1.6). Catalysed by lysyl-tRNA synthetase, class I: F9278_29555; lysyl-tRNA synthetase, class II: F9278_29095.
  L-Methionine => L-Methionyl-tRNA. ATP + L-Methionine + tRNA(Met) <=> AMP + Diphosphate + L-Methionyl-tRNA (R03659, EC 6.1.1.10). Catalysed by methionyl-tRNA synthetase: F9278_24685, F9278_28690.
  L-Methionyl-tRNA + 10-Formyltetrahydrofolate <=> Tetrahydrofolate + N-Formylmethionyl-tRNA (R03940, EC 2.1.2.9). Catalysed by methionyl-tRNA formyltransferase: F9278_06835.
  L-Phenylalanine => L-Phenylalanyl-tRNA(Phe). ATP + L-Phenylalanine + tRNA(Phe) <=> AMP + Diphosphate + L-Phenylalanyl-tRNA(Phe) (R03660, EC 6.1.1.20). Catalysed by phenylalanyl-tRNA synthetase alpha chain: pheS (F9278_07570); phenylalanyl-tRNA synthetase beta chain: F9278_07565.
  L-Proline => L-Prolyl-tRNA(Pro). ATP + L-Proline + tRNA(Pro) <=> AMP + Diphosphate + L-Prolyl-tRNA(Pro) (R03661, EC 6.1.1.15). Catalysed by prolyl-tRNA synthetase: F9278_35385, F9278_35875.
  L-Serine => L-Seryl-tRNA(Ser). ATP + L-Serine + tRNA(Ser) <=> AMP + Diphosphate + L-Seryl-tRNA(Ser) (R03662, EC 6.1.1.11). Catalysed by seryl-tRNA synthetase: serS (F9278_23485).
  L-Threonine => L-Threonyl-tRNA(Thr). ATP + L-Threonine + tRNA(Thr) <=> AMP + Diphosphate + L-Threonyl-tRNA(Thr) (R03663, EC 6.1.1.3). Catalysed by threonyl-tRNA synthetase: F9278_07125.
  L-Tryptophan => L-Tryptophanyl-tRNA(Trp). ATP + L-Tryptophan + tRNA(Trp) <=> AMP + Diphosphate + L-Tryptophanyl-tRNA(Trp) (R03664, EC 6.1.1.2). Catalysed by tryptophanyl-tRNA synthetase: F9278_27455, trpS (F9278_29360), trpS (F9278_31330).
  L-Valine => L-Valyl-tRNA(Val). ATP + L-Valine + tRNA(Val) <=> AMP + Diphosphate + L-Valyl-tRNA(Val) (R03665, EC 6.1.1.9). Catalysed by valyl-tRNA synthetase: F9278_14255.
  L-Aspartate => L-Aspartyl-tRNA(Asp). tRNA(Asp) + L-Aspartate + ATP <=> L-Aspartyl-tRNA(Asp) + Diphosphate + AMP (R05577, EC 6.1.1.12). Catalysed by aspartyl-tRNA synthetase: aspS (F9278_24595).
  L-Glutamate => L-Glutamyl-tRNA(Glu). tRNA(Glu) + L-Glutamate + ATP <=> L-Glutamyl-tRNA(Glu) + Diphosphate + AMP (R05578, EC 6.1.1.17). Catalysed by glutamyl-tRNA synthetase: F9278_35115.
  L-Serine => L-Seryl-tRNA(Sec). ATP + L-Serine + tRNA(Sec) <=> AMP + Diphosphate + L-Seryl-tRNA(Sec) (R08218, EC 6.1.1.11). Catalysed by seryl-tRNA synthetase: serS.

## Other genes on the map
  F9278_14025: tRNA-Ala [K14218]
  F9278_14035: tRNA-Ala [K14218]
  F9278_19530: tRNA-Ala [K14218]
  F9278_24275: tRNA-Ala [K14218]
  F9278_14635: tRNA-Arg [K14219]
  F9278_20145: tRNA-Arg [K14219]
  F9278_23215: tRNA-Arg [K14219]
  F9278_33775: tRNA-Arg [K14219]
  F9278_13310: tRNA-Asn [K14220]
  F9278_13315: tRNA-Asn [K14220]
  F9278_22695: tRNA-Asp [K14221]
  F9278_22710: tRNA-Asp [K14221]
  F9278_07235: tRNA-Cys [K14222]
  F9278_17615: tRNA-Cys [K14222]
  F9278_19140: tRNA-Gln [K14223]
  F9278_35130: tRNA-Gln [K14223]
  F9278_35145: tRNA-Gln [K14223]
  F9278_22690: tRNA-Glu [K14224]
  F9278_35135: tRNA-Glu [K14224]
  F9278_35140: tRNA-Glu [K14224]
  F9278_35150: tRNA-Glu [K14224]
  F9278_07230: tRNA-Gly [K14225]
  F9278_14290: tRNA-Gly [K14225]
  F9278_22810: tRNA-Gly [K14225]
  F9278_22815: tRNA-Gly [K14225]
  F9278_22840: tRNA-Gly [K14225]
  F9278_26265: tRNA-Gly [K14225]
  F9278_16815: tRNA-His [K14226]
  F9278_24305: tRNA-Ile [K14227]
  F9278_08100: tRNA-Leu [K14228]
  F9278_10280: tRNA-Leu [K14228]
  F9278_17405: tRNA-Leu [K14228]
  F9278_18925: tRNA-Leu [K14228]
  F9278_24180: tRNA-Leu [K14228]
  F9278_39985: tRNA-Leu [K14228]
  F9278_17030: tRNA-Lys [K14229]
  F9278_17115: tRNA-Lys [K14229]
  F9278_17155: tRNA-Lys [K14229]
  F9278_22660: tRNA-Lys [K14229]
  F9278_13305: tRNA-Ile [K14230]
  F9278_22400: tRNA-Met [K14230]
  F9278_30445: tRNA-Met [K14230]
  F9278_33115: tRNA-Met [K14230]
  F9278_33125: tRNA-Met [K14230]
  F9278_22700: tRNA-Phe [K14231]
  F9278_14285: tRNA-Pro [K14232]
  F9278_27110: tRNA-Pro [K14232]
  F9278_40960: tRNA-Pro [K14232]
  F9278_41115: tRNA-Pro [K14232]
  F9278_41230: tRNA-Pro [K14232]
  F9278_22875: tRNA-Ser [K14233]
  F9278_23040: tRNA-Ser [K14233]
  F9278_23220: tRNA-Ser [K14233]
  F9278_23365: tRNA-Ser [K14233]
  F9278_23495: tRNA-Ser [K14233]
  F9278_21565: tRNA-Thr [K14234]
  F9278_27345: tRNA-Thr [K14234]
  F9278_30440: tRNA-Thr [K14234]
  F9278_36035: tRNA-Thr [K14234]
  F9278_30480: tRNA-Trp [K14235]
  F9278_30335: tRNA-Tyr [K14236]
  F9278_07145: tRNA-Val [K14237]
  F9278_07185: tRNA-Val [K14237]
  F9278_07240: tRNA-Val [K14237]
  F9278_07245: tRNA-Val [K14237]
  F9278_07250: tRNA-Val [K14237]
  F9278_12440: tRNA-Val [K14237]
